# Cysteine and methionine metabolism - Sphingomonas melonis
KEGG pathway smy00270
Organism: Sphingomonas melonis (Prokaryotes > Bacteria > Alphaproteobacteria > Sphingomonas)
Projected from a reference pathway through KEGG orthologs, so not all of it need apply to this organism.
Class: Metabolism > Amino acid metabolism

Cysteine and methionine are sulfur-containing amino acids. Cysteine is synthesized from serine through different pathways in different organism groups. In bacteria and plants, cysteine is converted from serine (via acetylserine) by transfer of hydrogen sulfide. In animals, methionine-derived homocysteine is used as sulfur source and its condensation product with serine (cystathionine) is converted to cysteine. Cysteine is metabolized to pyruvate in multiple routes. Methionine is an essential amino acid, which animals cannot synthesize. In bacteria and plants, methionine is synthesized from aspartate. S-Adenosylmethionine (SAM), synthesized from methionine and ATP, is a methyl group donor in many important transfer reactions including DNA methylation for regulation of gene expression. SAM may also be used to regenerate methionine in the methionine salvage pathway.

## Cysteine biosynthesis, serine => cysteine (module M00021, complete in this genome)
(1) L-Serine <=> O-Acetyl-L-serine. L-Serine + Acetyl-CoA <=> O-Acetyl-L-serine + CoA (R00586, EC 2.3.1.30). Catalysed by serine O-acetyltransferase: BJP26_16095, BJP26_02800.
(2) O-Acetyl-L-serine + Hydrogen sulfide => L-Cysteine. O-Acetyl-L-serine + Hydrogen sulfide <=> L-Cysteine + Acetate (R00897, EC 2.5.1.47). Catalysed by cysteine synthase: BJP26_08685, BJP26_08815, BJP26_12305.

## Methionine biosynthesis, aspartate => homoserine => methionine (module M00017, partly present)
(1) L-Aspartate => 4-Phospho-L-aspartate. ATP + L-Aspartate <=> ADP + 4-Phospho-L-aspartate (R00480, EC 2.7.2.4). Catalysed by aspartate kinase: BJP26_03805.
(2) 4-Phospho-L-aspartate => L-Aspartate 4-semialdehyde. L-Aspartate 4-semialdehyde + Orthophosphate + NADP+ <=> 4-Phospho-L-aspartate + NADPH + H+ (R02291, EC 1.2.1.11). Catalysed by aspartate-semialdehyde dehydrogenase: BJP26_07270.
(3) L-Aspartate 4-semialdehyde <=> L-Homoserine. L-Homoserine + NAD+ <=> L-Aspartate 4-semialdehyde + NADH + H+ (R01773, EC 1.1.1.3). Catalysed by homoserine dehydrogenase: BJP26_05715. Alternatively: L-Homoserine + NADP+ <=> L-Aspartate 4-semialdehyde + NADPH + H+ (R01775, EC 1.1.1.3). Catalysed by homoserine dehydrogenase: BJP26_05715.
(4) L-Homoserine <=> O-Succinyl-L-homoserine. Succinyl-CoA + L-Homoserine <=> CoA + O-Succinyl-L-homoserine (R01777, EC 2.3.1.46). Catalysed by homoserine O-acetyltransferase/O-succinyltransferase: BJP26_02940.
(5) O-Succinyl-L-homoserine => L-Cystathionine. Reaction R03260. No gene is listed for this step.
(6) From the product of step 3: L-Homoserine => O-Phospho-L-homoserine. Reaction R01771. No gene is listed for this step.
(7) O-Phospho-L-homoserine => L-Cystathionine. Reaction R13363. No gene is listed for this step.
(8) L-Cystathionine => L-Homocysteine. L-Cystathionine + H2O <=> L-Homocysteine + Ammonia + Pyruvate (R01286, EC 4.4.1.13). Catalysed by cysteine-S-conjugate beta-lyase: BJP26_05680.
(9) L-Homocysteine => L-Methionine. 5-Methyltetrahydrofolate + L-Homocysteine <=> Tetrahydrofolate + L-Methionine (R00946, EC 2.1.1.13). Catalysed by 5-methyltetrahydrofolate--homocysteine methyltransferase: BJP26_06125, BJP26_06130. Alternatively: 5-Methyltetrahydropteroyltri-L-glutamate + L-Homocysteine <=> Tetrahydropteroyltri-L-glutamate + L-Methionine (R04405, EC 2.1.1.14). Catalysed by 5-methyltetrahydropteroyltriglutamate--homocysteine methyltransferase: BJP26_13380.

## Methionine degradation (module M00035, partly present)
(1) L-Methionine => S-Adenosyl-L-methionine. Orthophosphate + Diphosphate + S-Adenosyl-L-methionine <=> ATP + L-Methionine + H2O (R00177, EC 2.5.1.6). Catalysed by S-adenosylmethionine synthetase: BJP26_12490.
(2) S-Adenosyl-L-methionine => S-Adenosyl-L-homocysteine. S-Adenosyl-L-methionine + DNA cytosine <=> S-Adenosyl-L-homocysteine + 5-Methylcytosine in DNA (R04858, EC 2.1.1.37). Catalysed by DNA (cytosine-5)-methyltransferase 1: BJP26_19305.
(3) S-Adenosyl-L-homocysteine => L-Homocysteine. S-Adenosyl-L-homocysteine + H2O <=> Adenosine + L-Homocysteine (R00192, EC 3.13.2.1). Catalysed by adenosylhomocysteinase: BJP26_07310.
(4) L-Serine + L-Homocysteine => L-Cystathionine. Reaction R01290. No gene is listed for this step.

## Further reactions
5'-Methylthioadenosine => S-Methyl-5-thio-D-ribose 1-phosphate. 5'-Methylthioadenosine + Orthophosphate <=> Adenine + S-Methyl-5-thio-D-ribose 1-phosphate (R01402, EC 2.4.2.28). Catalysed by 5'-methylthioadenosine phosphorylase: BJP26_05880; purine-nucleoside/S-methyl-5'-thioadenosine phosphorylase / adenosine deaminase: BJP26_02135.
L-Methionine => Methanethiol. L-Methionine + H2O <=> Methanethiol + Ammonia + 2-Oxobutanoate (R00654, EC 4.4.1.11). Catalysed by methionine-gamma-lyase: BJP26_02130.
L-Homoserine => O-Acetyl-L-homoserine. Acetyl-CoA + L-Homoserine <=> CoA + O-Acetyl-L-homoserine (R01776, EC 2.3.1.31). Catalysed by homoserine O-acetyltransferase/O-succinyltransferase: BJP26_02940.
2-Oxobutanoate <=> (S)-2-Aminobutanoate. (S)-2-Aminobutanoate + 2-Oxoglutarate <=> 2-Oxobutanoate + L-Glutamate (R10991, EC 2.6.1.42). Catalysed by branched-chain amino acid aminotransferase: BJP26_16255.
(S)-2-Aminobutanoate => gamma-L-Glutamyl-L-2-aminobutyrate. ATP + L-Glutamate + (S)-2-Aminobutanoate <=> ADP + Orthophosphate + gamma-L-Glutamyl-L-2-aminobutyrate (R10993, EC 6.3.2.2). Catalysed by glutamate---cysteine ligase: BJP26_08130.
gamma-L-Glutamyl-L-2-aminobutyrate => Ophthalmate. ATP + gamma-L-Glutamyl-L-2-aminobutyrate + Glycine <=> ADP + Orthophosphate + Ophthalmate (R10994, EC 6.3.2.3). Catalysed by glutathione synthase: BJP26_00960.
O-Succinyl-L-homoserine => L-Homocysteine. O-Succinyl-L-homoserine + Hydrogen sulfide <=> L-Homocysteine + Succinate (R01288, EC 2.5.1.-). Catalysed by O-succinylhomoserine sulfhydrylase: BJP26_05785.
L-Cysteine <=> Pyruvate. L-Cysteine + H2O <=> Hydrogen sulfide + Pyruvate + Ammonia (R00782, EC 4.4.1.13). Catalysed by cysteine-S-conjugate beta-lyase: BJP26_05680.
3-Sulfino-L-alanine => 3-Sulfinylpyruvate. 3-Sulfino-L-alanine + 2-Oxoglutarate <=> 3-Sulfinylpyruvate + L-Glutamate (R02619, EC 2.6.1.1). Catalysed by aspartate aminotransferase: BJP26_04195.
Mercaptopyruvate => Pyruvate. Mercaptopyruvate + Thioredoxin <=> Hydrogen sulfide + Pyruvate + Thioredoxin disulfide (R03105, EC 2.8.1.2). Catalysed by thiosulfate/3-mercaptopyruvate sulfurtransferase: sseA (BJP26_05685).
L-Cysteine <=> Mercaptopyruvate. L-Cysteine + 2-Oxoglutarate <=> Mercaptopyruvate + Glutamate (R00896, EC 2.6.1.1). Catalysed by aspartate aminotransferase: BJP26_04195.
L-Cysteate <=> 3-Sulfopyruvate. L-Cysteate + 2-Oxoglutarate <=> 3-Sulfopyruvate + L-Glutamate (R02433, EC 2.6.1.1). Catalysed by aspartate aminotransferase: BJP26_04195.
L-Cystine => Thiocysteine. L-Cystine + H2O <=> Pyruvate + Ammonia + Thiocysteine (R02408, EC 4.4.1.13). Catalysed by cysteine-S-conjugate beta-lyase: BJP26_05680.
L-Serine => Dehydroalanine. L-Serine <=> Dehydroalanine + H2O (R00590, EC 4.3.1.17). Catalysed by L-serine dehydratase: BJP26_13680, BJP26_09785.
O-Phospho-L-serine <=> 3-Phosphonooxypyruvate. O-Phospho-L-serine + 2-Oxoglutarate <=> 3-Phosphonooxypyruvate + L-Glutamate (R04173, EC 2.6.1.52). Catalysed by phosphoserine aminotransferase: BJP26_00110.
3-Phosphonooxypyruvate <=> 3-Phospho-D-glycerate. 3-Phospho-D-glycerate + NAD+ <=> 3-Phosphonooxypyruvate + NADH + H+ (R01513, EC 1.1.1.95). Catalysed by D-3-phosphoglycerate dehydrogenase / 2-oxoglutarate reductase: BJP26_00105.
O-Phospho-L-serine => L-Cysteine. O-Phospho-L-serine + Hydrogen sulfide <=> L-Cysteine + Orthophosphate (R07274, EC 2.5.1.47). Catalysed by cysteine synthase: BJP26_08685, BJP26_08815, BJP26_12305.
L-Methionine S-oxide => L-Methionine. L-Methionine + Thioredoxin disulfide + H2O <=> L-Methionine S-oxide + Thioredoxin (R02025, EC 1.8.4.14). Catalysed by L-methionine (R)-S-oxide reductase: BJP26_12450.
(2R)-3-Sulfolactate <=> 3-Sulfopyruvate. (2R)-3-Sulfolactate + NAD+ <=> 3-Sulfopyruvate + NADH + H+ (R07136, EC 1.1.1.37). Catalysed by malate dehydrogenase: BJP26_07915.

## Modules complete in this genome
Cysteine biosynthesis, serine => cysteine (M00021)
